tRNA modification in Mucinivorans hirudinis

Genome GCA_000723505.1 (Bacteroidota); 33 of 67 orthologous groups present.

- DusA, tRNA-dihydrouridine synthase (COG0042; EC 1.3.1.91): BN938_0277 (CDN30383.1, 335 aa)
  (1) 5,6-dihydrouridine(20) in tRNA + NADP(+) = uridine(20) in tRNA + NADPH + H(+). (2) 5,6-dihydrouridine(20) in tRNA + NAD(+) = uridine(20) in tRNA + NADH + H(+)
- MiaA, tRNA A37 N6-isopentenylltransferase MiaA (COG0324; EC 2.5.1.75): BN938_1447 (CDN31534.1, 312 aa)
  adenosine(37) in tRNA + dimethylallyl diphosphate = N(6)-dimethylallyladenosine(37) in tRNA + diphosphate
- MiaB, tRNA A37 methylthiotransferase MiaB (COG0621; EC 2.8.4.3): BN938_0945 (CDN31044.1, 416 aa), BN938_1276 (CDN31369.1, 415 aa), BN938_3022 (CDN33084.1, 450 aa)
  N(6)-dimethylallyladenosine(37) in tRNA + (sulfur carrier)-SH + AH2 + 2 S-adenosyl-L-methionine = 2-methylsulfanyl-N(6)-dimethylallyladenosine(37) in tRNA + (sulfur carrier)-H + 5'-deoxyadenosine + L-methionine + A + S-adenosyl-L-homocysteine + 2 H(+)
- TsaB, tRNA A37 threonylcarbamoyladenosine modification protein TsaB (COG1214): BN938_0918 (CDN31017.1, 232 aa)
- TsaC, tRNA A37 threonylcarbamoyladenosine synthetase subunit TsaC/SUA5/YrdC (COG0009; EC 2.7.7.87): BN938_1993 (CDN32070.1, 197 aa), BN938_2069 (CDN32142.1, 186 aa)
  L-threonine + hydrogencarbonate + ATP = L-threonylcarbamoyladenylate + diphosphate + H2O
- TsaD, tRNA A37 threonylcarbamoyltransferase TsaD (COG0533; EC 2.3.1.234): BN938_1903 (CDN31982.1, 342 aa)
  L-threonylcarbamoyladenylate + adenosine(37) in tRNA = N(6)-L-threonylcarbamoyladenosine(37) in tRNA + AMP + H(+)
- TsaE, tRNA A37 threonylcarbamoyladenosine biosynthesis protein TsaE (COG0802): BN938_1264 (CDN31357.1, 138 aa)
- TcdA, tRNA A37 threonylcarbamoyladenosine dehydratase (COG1179): BN938_2766 (CDN32833.1, 241 aa)
- TrmB, tRNA G46 N7-methylase TrmB (COG0220; EC 2.1.1.33): BN938_2219 (CDN32291.1, 251 aa)
  guanosine(46) in tRNA + S-adenosyl-L-methionine = N(7)-methylguanosine(46) in tRNA + S-adenosyl-L-homocysteine
- TrmD, tRNA G37 N-methylase TrmD (COG0336; EC 2.1.1.228): BN938_2229 (CDN32301.1, 224 aa)
  guanosine(37) in tRNA + S-adenosyl-L-methionine = N(1)-methylguanosine(37) in tRNA + S-adenosyl-L-homocysteine + H(+)
- MnmA, tRNA U34 2-thiouridine synthase MnmA/TrmU, contains the PP-loop ATPase domain (COG0482; EC 2.8.1.13): BN938_0821 (CDN30922.1, 333 aa), BN938_2343 (CDN32415.1, 368 aa)
  S-sulfanyl-L-cysteinyl-[protein] + uridine(34) in tRNA + AH2 + ATP = 2-thiouridine(34) in tRNA + L-cysteinyl-[protein] + A + AMP + diphosphate + H(+)
- MnmC, tRNA U34 5-methylaminomethyl-2-thiouridine-forming methyltransferase MnmC (COG4121; EC 2.1.1.61): BN938_0816 (CDN30917.1, 213 aa)
  5-aminomethyl-2-thiouridine(34) in tRNA + S-adenosyl-L-methionine = 5-methylaminomethyl-2-thiouridine(34) in tRNA + S-adenosyl-L-homocysteine + H(+)
- MnmE, tRNA U34 5-carboxymethylaminomethyl modifying GTPase MnmE/TrmE (COG0486): BN938_1681 (CDN31761.1, 438 aa)
- MnmG, tRNA U34 5-carboxymethylaminomethyl modifying enzyme MnmG/GidA (COG0445): BN938_1598 (CDN31685.1, 615 aa)
- PcnB, tRNA nucleotidyltransferase/poly(A) polymerase (COG0617; EC 2.7.7.72): BN938_1127 (CDN31222.1, 466 aa)
  a tRNA precursor + 2 CTP + ATP = a tRNA with a 3' CCA end + 3 diphosphate
- QueA, S-adenosylmethionine:tRNA-ribosyltransferase-isomerase (queuine synthetase) (COG0809; EC 2.4.99.17): BN938_2793 (CDN32859.1, 392 aa), BN938_2899 (CDN32964.1, 349 aa)
  7-aminomethyl-7-carbaguanosine(34) in tRNA + S-adenosyl-L-methionine = epoxyqueuosine(34) in tRNA + adenine + L-methionine + 2 H(+)
- QueD, 6-pyruvoyl-tetrahydropterin synthase (COG0720; EC 4.1.2.50): BN938_1915 (CDN31994.1, 152 aa)
  7,8-dihydroneopterin 3'-triphosphate + H2O = 6-carboxy-5,6,7,8-tetrahydropterin + triphosphate + acetaldehyde + 2 H(+)
- QueE, 7-carboxy-7-deazaguanine synthase NrdG/QueE (COG0602; EC:4.3.99.3): BN938_1502 (CDN31589.1, 207 aa)
  6-carboxy-5,6,7,8-tetrahydropterin + H(+) = 7-carboxy-7-carbaguanine + NH4(+)
- QueG, Epoxyqueuosine reductase QueG (queuosine biosynthesis) (COG1600; EC 1.17.99.6): BN938_3051 (CDN33113.1, 287 aa)
  epoxyqueuosine(34) in tRNA + AH2 = queuosine(34) in tRNA + A + H2O
- SpoU, tRNA G18 (ribose-2'-O)-methylase SpoU (COG0566; EC 2.1.1.34): BN938_1211 (CDN31305.1, 173 aa), BN938_1640 (CDN31720.1, 248 aa), BN938_2140 (CDN32213.1, 217 aa), BN938_2789 (CDN32855.1, 229 aa)
  guanosine(18) in tRNA + S-adenosyl-L-methionine = 2'-O-methylguanosine(18) in tRNA + S-adenosyl-L-homocysteine + H(+)
- TadA, tRNA(Arg) A34 adenosine deaminase TadA (COG0590; EC 3.5.4.33): BN938_0268 (CDN30374.1, 141 aa)
  adenosine(34) in tRNA + H2O + H(+) = inosine(34) in tRNA + NH4(+)
- RluF, tRNA(Tyr)-35 pseudouridylate synthase RluF (COG1187): BN938_1483 (CDN31570.1, 283 aa), BN938_2051 (CDN32124.1, 539 aa)
- Tgt, Queuine/archaeosine tRNA-ribosyltransferase (COG0343; EC 2.4.2.29): BN938_0738 (CDN30843.1, 374 aa)
  7-aminomethyl-7-carbaguanine + guanosine(34) in tRNA = 7-aminomethyl-7-carbaguanosine(34) in tRNA + guanine
- TilS, tRNA(Ile)-lysidine synthase TilS/MesJ or tRNA-C32 2-thiocytidine synthase TtcA (COG0037; EC 6.3.4.19;EC 2.8.1.-): BN938_2892 (CDN32957.1, 411 aa)
  cytidine(34) in tRNA(Ile2) + L-lysine + ATP = lysidine(34) in tRNA(Ile2) + AMP + diphosphate + H(+)
- Trm4, tRNA-C34 or C48 C5-methylase Trm4/Trm9 (COG0144; EC:2.1.1.229;EC 2.1.1.-): BN938_3053 (CDN33115.1, 427 aa)
  5-(carboxymethyl)uridine(34) in tRNA + S-adenosyl-L-methionine = 5-(2-methoxy-2-oxoethyl)uridine(34) in tRNA + S-adenosyl-L-homocysteine
- TrmA, tRNA/tmRNA/rRNA uracil-C5-methylase, TrmA/RlmC/RlmD family (COG2265; EC 2.1.1.35;EC 2.1.1.189;EC 2.1.1.190): BN938_0925 (CDN31024.1, 379 aa), BN938_0929 (CDN31028.1, 468 aa)
  uridine(54) in tRNA + S-adenosyl-L-methionine = 5-methyluridine(54) in tRNA + S-adenosyl-L-homocysteine + H(+); uridine(747) in 23S rRNA + S-adenosyl-L-methionine = 5-methyluridine(747) in 23S rRNA + S-adenosyl-L-homocysteine + H(+); uridine(1939) in 23S rRNA + S-adenosyl-L-methionine = 5-methyluridine(1939) in 23S rRNA + S-adenosyl-L-homocysteine + H(+)
- Dcm, tRNA-C38 C5-methylase DNMT2/TRDMT1 (COG0270; EC 2.1.1.204): BN938_1849 (CDN31929.1, 413 aa)
  cytidine(38) in tRNA + S-adenosyl-L-methionine = 5-methylcytidine(38) in tRNA + S-adenosyl-L-homocysteine + H(+)
- TapT, tRNA-U47 aminocarboxypropyltransferase TapT (COG1187; EC:2.5.1.25): BN938_1483 (CDN31570.1, 283 aa), BN938_2051 (CDN32124.1, 539 aa)
  a uridine in tRNA + S-adenosyl-L-methionine = a 3-[(3S)-3-amino-3-carboxypropyl]uridine in tRNA + S-methyl-5'-thioadenosine + H(+)
- TrmN6, tRNA1(Val) A37 N6-methylase TrmN6 (COG4123; EC 2.1.1.223): BN938_0273 (CDN30379.1, 239 aa)
  adenosine(37) in tRNA1(Val) + S-adenosyl-L-methionine = N(6)-methyladenosine(37) in tRNA1(Val) + S-adenosyl-L-homocysteine + H(+)
- TrmR, tRNA 5-hydroxyU34 O-methylase TrmR/YrrM (COG4122; EC 2.1.1.-): BN938_0020 (CDN30127.1, 213 aa)
- TruA, tRNA-U38,U39,U40 pseudouridine synthase TruA (COG0101; EC 5.4.99.12): BN938_3030 (CDN33092.1, 240 aa)
  uridine(38/39/40) in tRNA = pseudouridine(38/39/40) in tRNA
- TruB, tRNA-U55 pseudouridine synthase TruB (COG0130; EC 5.4.99.25): BN938_2898 (CDN32963.1, 232 aa)
  uridine(55) in tRNA = pseudouridine(55) in tRNA
- Tyw1, Wyosine [tRNA(Phe)-imidazoG37] synthetase (COG0731; EC 4.1.3.44): BN938_2709 (CDN32778.1, 250 aa)
  N(1)-methylguanosine(37) in tRNA(Phe) + pyruvate + S-adenosyl-L-methionine = 4-demethylwyosine(37) in tRNA(Phe) + 5'-deoxyadenosine + L-methionine + CO2 + H2O
Not found in this genome: MiaE (COG4445), Bud32 (COG3642), Pcc1 (COG2892), Trm11 (COG1041), QueC (COG0603), QueFC (COG0780), CCA1 (COG1746), Cgi121 (COG1617), Gcd14 (COG2519), Pus10 (COG1258), SEN2 (COG1676), SelU (COG2603), Tan1 (COG1818), Thg1 (COG4021), TiaS (COG1571), TmcA (COG1444), TmcAL (COG1323), Trl1 (COG5324), Trm5 (COG2520), Trm7 (COG0293), TrmFO (COG1206), TrmJ (COG0565), CmoB (COG0500), CmoM (COG2227), TrmK (COG2384), TrmL (COG0219), TrmO (COG1720), TrmY (COG1901), Trm1 (COG1867), Trm10 (COG2419), Trm14 (COG0116), TruD (COG0585), Tyw3 (COG1590),  (COG2117)
